Ubiquinone biosynthesis in Fusarium zealandicum

Class: Cofactor biosynthesis. Proteins placed by automatic annotation (unreviewed entries).

Member: 2-methoxy-6-polyprenyl-1,4-benzoquinol methylase (EC 2.1.1.201). Genes: COQ5 (FZEAL_8505, A0A8H4XGT4)
  a 2-methoxy-6-(all-trans-polyprenyl)benzene-1,4-diol + S-adenosyl-L-methionine = a 5-methoxy-2-methyl-3-(all-trans-polyprenyl)benzene-1,4-diol + S-adenosyl-L-homocysteine + H(+) [RHEA:28286]
Member: 3-demethylubiquinol 3-O-methyltransferase (EC 2.1.1.64); polyprenyldihydroxybenzoate methyltransferase (EC 2.1.1.114). Genes: COQ3 (FZEAL_10282, A0A8H4U3Q6)
  a 3-demethylubiquinol + S-adenosyl-L-methionine = a ubiquinol + S-adenosyl-L-homocysteine + H(+) [RHEA:44380]
  a 3-demethylubiquinone + S-adenosyl-L-methionine = a ubiquinone + S-adenosyl-L-homocysteine [RHEA:81215]
  a 3,4-dihydroxy-5-(all-trans-polyprenyl)benzoate + S-adenosyl-L-methionine = a 4-hydroxy-3-methoxy-5-(all-trans-polyprenyl)benzoate + S-adenosyl-L-homocysteine + H(+) [RHEA:44452]
Member: 4-hydroxybenzoate polyprenyltransferase (EC 2.5.1.39). Genes: FZEAL_10844 (A0A8H4TVB6), FZEAL_1314 (A0A8H4XQ22)
  an all-trans-polyprenyl diphosphate + 4-hydroxybenzoate = a 4-hydroxy-3-(all-trans-polyprenyl)benzoate + diphosphate [RHEA:44504]
Member: 3-demethoxyubiquinol 3-hydroxylase (EC 1.14.99.60). Genes: COQ7 (FZEAL_5687, A0A8H4UJY9)
  a 5-methoxy-2-methyl-3-(all-trans-polyprenyl)benzene-1,4-diol + AH2 + O2 = a 3-demethylubiquinol + A + H2O [RHEA:50908]
Member: 4-hydroxy-3-methoxy-5-polyprenylbenzoate decarboxylase (EC 4.1.1.130). Genes: COQ4 (FZEAL_4411, A0A8H4UMK6)
  a 4-hydroxy-3-methoxy-5-(all-trans-polyprenyl)benzoate + H(+) = a 2-methoxy-6-(all-trans-polyprenyl)phenol + CO2 [RHEA:81179]
Member: 2-methoxy-6-polyprenylphenol 4-hydroxylase (EC 1.14.15.46); 4-hydroxy-3-polyprenylbenzoate 5-hydroxylase (EC 1.14.15.45). Genes: COQ6 (FZEAL_3063, A0A8H4UPX4)
  a 2-methoxy-6-(all-trans-polyprenyl)phenol + 2 reduced [2Fe-2S]-[ferredoxin] + O2 + 2 H(+) = a 2-methoxy-6-(all-trans-polyprenyl)benzene-1,4-diol + 2 oxidized [2Fe-2S]-[ferredoxin] + H2O [RHEA:81183]
  a 4-hydroxy-3-(all-trans-polyprenyl)benzoate + 2 reduced [2Fe-2S]-[ferredoxin] + O2 + 2 H(+) = a 3,4-dihydroxy-5-(all-trans-polyprenyl)benzoate + 2 oxidized [2Fe-2S]-[ferredoxin] + H2O [RHEA:81195]
Other members. Genes: FZEAL_9222 (A0A8H4XG23)
